Organism: Solanum tuberosum
Source: MapMan bin assignment (Mercator4 v7, UniTato)

Genes assigned to this bin (2):
- Soltu.DM.03G015750
- Soltu.DM.11G025310

MapMan bin: 20 > 2 > 4 > 2 > 2
Identifier: 20.2.4.2.2
Parent bin: Cytoskeleton organisation > microfilament network > myosin microfilament-based motor protein activities > class-VIII myosin motor protein activity
